Organism: Martinezella lusitana. Proteins placed by automatic annotation (unreviewed entries).

Sub-pathway: (R)-lactate from methylglyoxal
Step 1 of 2: lactoylglutathione lyase (EC 4.4.1.5). Genes: gloA (GR212_05130, A0A6L9U371)
  (R)-S-lactoylglutathione = methylglyoxal + glutathione [RHEA:19069]
Step 2 of 2: hydroxyacylglutathione hydrolase (EC 3.1.2.6). Genes: gloB (GA0061101_102535, A0A1C3UK22), gloB (GR212_12900, A0A6L9U3R1), gloB (GGD46_005737, A0A7X0MGT5)
  an S-(2-hydroxyacyl)glutathione + H2O = a 2-hydroxy carboxylate + glutathione + H(+) [RHEA:21864]

Pathway: methylglyoxal degradation (secondary metabolite metabolism) in Martinezella lusitana.
